Iron-sulfur cluster biosynthesis in Exilibacterium tricleocarpae

Class: Cofactor biosynthesis. Proteins placed by automatic annotation (unreviewed entries).

Member: cysteine desulfurase (EC 2.8.1.7). Genes: iscS (FKG94_02380, A0A545U8C1)
  (sulfur carrier)-H + L-cysteine = (sulfur carrier)-SH + L-alanine [RHEA:43892]
